One subsystem of EMBL GEMs Muricauda zhangzhouensis CGMCC 1 11028, a genome-scale metabolic model of Muricauda zhangzhouensis CGMCC 1 11028: 14 reactions and 17 genes.
The model file names no subsystems; reactions are grouped by the subsystem or pathway that their identifiers have in BiGG, VMH, KEGG or MetaCyc, so a group may be only a fragment of its pathway.

- 4 H+ [cytosol] + 0.5 O2 [periplasm] + 2 Ferrocytochrome c6 [periplasm] -> 2 H+ [periplasm] + H2O [periplasm] + 2 Ferricytochrome c6 [periplasm]. Cytochrome c oxidase, synechocystis (2 protons), encoded by WP_090293399.1 and WP_090293400.1 and WP_090293416.1.
- Glycerol 3-phosphate + Ubiquinone-8 -> Dihydroxyacetone phosphate + Ubiquinol-8 in the cytosol. Glycerol-3-phosphate dehydrogenase (ubiquinone-8), encoded by WP_090292095.1.
- Glycerol 3-phosphate + Menaquinone 8 -> Dihydroxyacetone phosphate + Menaquinol 8 in the cytosol. Glycerol-3-phosphate dehydrogenase (menaquinone-8), encoded by WP_090292095.1.
- Ubiquinone-8 [cytosol] + D-Glucose [extracellular space] + H2O [extracellular space] -> Ubiquinol-8 [cytosol] + D-Gluconate [extracellular space] + H+ [extracellular space]. Glucose dehydrogenase (ubiquinone-8 as acceptor), encoded by WP_090291984.1.
- Ubiquinone-8 [cytosol] + D-Glucose [periplasm] + H2O [periplasm] -> Ubiquinol-8 [cytosol] + D-Gluconate [periplasm] + H+ [periplasm]. Glucose dehydrogenase (ubiquinone-8 as acceptor) (periplasm), encoded by WP_090291984.1 or WP_090294689.1.
- L-Lactate + Ubiquinone-8 -> Pyruvate + Ubiquinol-8 in the cytosol. L-Lactate dehydrogenase (ubiquinone) (EC 1.1.2.3), encoded by WP_090297316.1.
- L-Lactate + Menaquinone 8 -> Menaquinol 8 + Pyruvate in the cytosol. L-Lactate dehydrogenase (menaquinone) (EC 1.1.2.3), encoded by WP_090297316.1.
- H+ + Menaquinone 8 + NADH -> Menaquinol 8 + NAD+ in the cytosol. NADH dehydrogenase (menaquinone-8 & 0 protons), encoded by WP_090298063.1.
- H+ + NADH + Ubiquinone-8 -> NAD+ + Ubiquinol-8 in the cytosol. NADH dehydrogenase (ubiquinone-8 ), encoded by WP_090298063.1.
- 5 H+ + 3 NADH + Nitrite -> 2 H2O + 3 NAD+ + Ammonium in the cytosol. Nitrite Reductase (NADH) (EC 1.7.1.4), encoded by WP_090298948.1 and WP_090298951.1.
- H+ + NADPH + Oxidized thioredoxin -> NADP+ + Reduced thioredoxin in the cytosol. Thioredoxin reductase (NADPH) (EC 1.8.1.9), encoded by WP_090291807.1 or WP_090293367.1 or WP_090293383.1 or WP_090293573.1 or WP_090294968.1 or (WP_090293224.1 and WP_090294968.1) or (WP_090293383.1 and WP_090294968.1) or (WP_090294968.1 and WP_090296154.1).
- 2-Demethylmenaquinone 8 + Glycerol 3-phosphate -> 2-Demethylmenaquinol 8 + Dihydroxyacetone phosphate in the cytosol. Glycerol-3-phosphate dehydrogenase (demethylmenaquinone-8) (EC 1.1.99.5), encoded by WP_090292095.1.
- 2-Demethylmenaquinol 8 [cytosol] + H+ [extracellular space] + Trimethylamine N-oxide [extracellular space] -> 2-Demethylmenaquinone 8 [cytosol] + H2O [extracellular space] + Trimethylamine [extracellular space]. Trimethylamine N-oxide reductase (demethylmenaquinol 8), no gene assigned.
- 2-Demethylmenaquinone 8 + H+ + NADH -> 2-Demethylmenaquinol 8 + NAD+ in the cytosol. NADH dehydrogenase (demethylmenaquinone-8 & 0 protons), encoded by WP_090298063.1.

Genes: WP_090293399.1, WP_090293400.1, WP_090293416.1, WP_090292095.1, WP_090291984.1, WP_090294689.1, WP_090297316.1, WP_090298063.1, WP_090298948.1, WP_090298951.1, WP_090291807.1, WP_090293367.1, WP_090293383.1, WP_090293573.1, WP_090294968.1, WP_090293224.1, WP_090296154.1

Subsystem: Oxidative Phosphorylation